ABC transporters - Streptomyces alboniger
KEGG pathway salw02010
Organism: Streptomyces alboniger (Prokaryotes > Bacteria > Actinomycetota > Streptomyces)
Genes are placed on KEGG's reference pathway by orthology. The organism may not use every step.
Class: Environmental Information Processing > Membrane transport

[Interactions and regulation (reference wiring, genes placed by orthology)]
- Orthophosphate is linked to the complex of CP975_16510 [pstB] + pstA + pstC + pstS (relation type not given).
- Teichoic acid is linked to the complex of CP975_13540 [tagH]/CP975_31230 [tagH] + CP975_13535 [tagG]/CP975_31225 [tagG] (relation type not given).
- Alkanesulfonate is linked to the complex of CP975_28545 [ssuB] + CP975_28540 [ssuC] + CP975_28550 [ssuA] (relation type not given).
- Oleandomycin is linked to the complex of CP975_09965 [oleC4] + CP975_09970 [oleC5] (relation type not given).
- Spermidine/Putrescine is linked to the complex of CP975_26165 [potA] + CP975_26170 [potB] + CP975_26175 [potC] + CP975_26040 [potD]/CP975_26160 [potD] (relation type not given).
- Thiamine is linked to the complex of CP975_25955 [thiQ] + CP975_25950 [thiP] + CP975_25945 [thiB] (relation type not given).
- Molybdate is linked to the complex of modB + modA (relation type not given).
- L-Glutamate is linked to the complex of CP975_26650 [gluA]/CP975_29710 [gluA] + CP975_26635 [gluD]/CP975_29725 [gluD] + CP975_26640 [gluC]/CP975_29720 [gluC] + CP975_26645 [gluB]/CP975_29715 [gluB] (relation type not given).
- Maltose/Maltodextrin is linked to ugpC (relation type not given).
- Betaine/Choline/L-Proline is linked to the complex of CP975_06270 [proV]/CP975_21605 [proV] + CP975_06265 [proW]/CP975_21610 [proW] + CP975_21615 [proX] (relation type not given).
- Betaine/Choline/L-Proline is linked to the complex of CP975_03815 [opuA]/CP975_13205 [opuA]/CP975_19695 [opuA] + CP975_03825 [opuBD] group (CP975_03825 [opuBD], CP975_03830 [opuBD], CP975_13200 [opuBD], CP975_13210 [opuBD], CP975_19700 [opuBD], CP975_19705 [opuBD]) + CP975_03820 [opuC]/CP975_13215 [opuC]/CP975_19710 [opuC] (relation type not given).
- Galactose oligosaccharide/Cyclomaltodextrin/Maltodextrin is linked to the complex of ugpC + CP975_09840 [ganQ] + CP975_09835 [ganP] + CP975_09830 [cycB] (relation type not given).
- L-Valine/L-Leucine/L-Isoleucine is linked to the complex of CP975_08670 [livF]/CP975_29890 [livF] + CP975_08660 [livM]/CP975_29905 [livM] + CP975_08655 [livH]/CP975_29900 [livH] + CP975_08650 [livK]/CP975_15300 [livK] (relation type not given).
- Melibiose/Raffinose/Isomaltotriose is linked to ugpC (relation type not given).
- Mannitol/D-Sorbitol is linked to the complex of ugpC + CP975_08015 [smoG] + CP975_08010 [smoF] + CP975_08005 [smoE] (relation type not given).
- D-Methionine is linked to the complex of CP975_05930 [metN] + CP975_05925 [metI] + CP975_05915 [metQ]/CP975_05920 [metQ] (relation type not given).
- Sucrose/Maltose/alpha,alpha-Trehalose is linked to the complex of CP975_13480 [aglE]/CP975_14950 [aglE] + ugpC + CP975_13490 [aglG] + CP975_13485 [aglF] (relation type not given).
- Aldotetraouronic acid is linked to the complex of CP975_09895 [lplC] + CP975_09890 [lplB] + CP975_09900 [lplA] (relation type not given).
- Oligopeptide is linked to the complex of CP975_23150 [oppF]/CP975_23210 [oppF] + CP975_23145 [oppD]/CP975_23205 [oppD] + CP975_23140 [oppC]/CP975_23200 [oppC] + CP975_23135 [oppB]/CP975_23195 [oppB] + CP975_23130 [oppA]/CP975_23190 [oppA] (relation type not given).
- N-Acetyl-D-glucosamine is linked to the complex of CP975_27880 [ngcG] + CP975_27875 [ngcF] + ngcE (relation type not given).
- Glutathione is linked to the complex of CP975_28120 [gsiD] + CP975_28115 [gsiC] + CP975_28125 [gsiB] (relation type not given).
- Cellobiose is linked to the complex of ugpC + CP975_12575 [cebG] + CP975_12570 [cebF] + CP975_12565 [cebE] (relation type not given).
- Chitobiose is linked to the complex of CP975_31790 [chiG] + CP975_31785 [chiF] + CP975_31780 [chiE] (relation type not given).
- alpha-1,5-L-Arabinobiose/alpha-1,5-L-Arabinotriose/alpha-1,5-L-Arabinotetraose is linked to ugpC (relation type not given).
- Chitobiose is linked to the complex of CP975_08800 [dasC]/CP975_23850 [dasC] + CP975_08805 [dasB]/CP975_23845 [dasB] + CP975_08810 [dasA]/CP975_23840 [dasA]/CP975_32095 [dasA] + ugpC (relation type not given).
- Coelichelin/Fe-enterobactin is linked to the complex of CP975_07430 [desE] group (CP975_07430 [desE], CP975_12490 [desE], CP975_33000 [desE], CP975_10310 [fagD], CP975_14810 [fagD], CP975_15635 [fagD]) + fhuB/CP975_07425 [fepD]/CP975_15620 [fepD] + CP975_07415 [fepC]/CP975_14805 [fepC]/CP975_15630 [fepC] + CP975_07420 [fepG]/CP975_15625 [fepG] (relation type not given).
- D-Glucose/D-Mannose is linked to ugpC (relation type not given).
- Adenosine/Inosine/Uridine is linked to the complex of CP975_21895 [bmpA]/CP975_21900 [bmpA] + CP975_21915 [nupC] + CP975_21905 [nupA] + CP975_21910 [nupB] (relation type not given).
- Zinc cation is linked to the complex of CP975_11280 [znuC] + CP975_11285 [znuB] + CP975_11275 [znuA] (relation type not given).
- D-Xylose is linked to the complex of CP975_27910 [xylG] + CP975_27915 [xylH] + CP975_27905 [xylF] (relation type not given).
- AI-2/D-Ribose/D-Xylose is linked to the complex of CP975_28280 [rbsA] + CP975_28275 [rbsB] (relation type not given).
- Cobalt ion is linked to the complex of cbiQ + CP975_14580 [cbiM] + CP975_14570 [cbiO] (relation type not given).
- Nickel is linked to the complex of cbiQ + CP975_14580 [cbiM] + CP975_14570 [cbiO] (relation type not given).
- Biotin is linked to CP975_11965 [bioY] (relation type not given).
- Biotin is linked to the complex of CP975_10430 [ecfT] + CP975_11965 [bioY] (relation type not given).

[Genes]
- CP975_28550: aliphatic sulfonate ABC transporter substrate-binding protein [K15553]
- CP975_28540: ABC transporter permease [K15554]
- CP975_28545: ABC transporter ATP-binding protein [K15555; EC 7.6.2.14]
- modA (CP975_10940): molybdate ABC transporter substrate-binding protein [K02020]
- modB (CP975_10935): molybdate ABC transporter permease subunit [K02017, K02018; EC 7.3.2.5]
- CP975_25945: thiamine ABC transporter substrate-binding protein [K02064]
- CP975_25950: iron ABC transporter permease [K02063]
- CP975_25955: ABC transporter ATP-binding protein [K02062; EC 7.6.2.15]
- CP975_26040: spermidine/putrescine ABC transporter substrate-binding protein [K11069]
- CP975_26160: spermidine/putrescine ABC transporter substrate-binding protein [K11069]
- CP975_26175: ABC transporter permease [K11070]
- CP975_26170: ABC transporter permease [K11071]
- CP975_26165: ABC transporter ATP-binding protein [K11072; EC 7.6.2.11]
- CP975_06265: ABC transporter permease subunit [K02001]
- CP975_21615: glycine/betaine ABC transporter substrate-binding protein [K02002]
- CP975_21610: ABC transporter permease subunit [K02001]
- CP975_06270: glycine betaine/L-proline ABC transporter ATP-binding protein [K02000; EC 7.6.2.9]
- CP975_21605: ATP-binding cassette domain-containing protein [K02000; EC 7.6.2.9]
- CP975_03820: ABC transporter substrate-binding protein [K05845]
- CP975_13215: glycine betaine ABC transporter substrate-binding protein [K05845]
- CP975_19710: ABC transporter substrate-binding protein [K05845]
- CP975_03825: ABC transporter permease [K05846]
- CP975_03830: ABC transporter permease [K05846]
- CP975_13200: ABC transporter permease [K05846]
- CP975_13210: ABC transporter permease [K05846]
- CP975_19700: ABC transporter permease [K05846]
- CP975_19705: ABC transporter permease [K05846]
- CP975_03815: ATP-binding cassette domain-containing protein [K05847; EC 7.6.2.9]
- CP975_13205: ATP-binding cassette domain-containing protein [K05847; EC 7.6.2.9]
- CP975_19695: ATP-binding cassette domain-containing protein [K05847; EC 7.6.2.9]
- ugpC (CP975_16080): sn-glycerol-3-phosphate ABC transporter ATP-binding protein UgpC [K10112; EC 7.5.2.-]
- CP975_09830: extracellular solute-binding protein [K15770]
- CP975_09835: sugar ABC transporter permease [K15771]
- CP975_09840: carbohydrate ABC transporter permease [K15772]
- CP975_08005: sugar ABC transporter substrate-binding protein [K10227]
- CP975_08010: sugar ABC transporter permease [K10228]
- CP975_08015: carbohydrate ABC transporter permease [K10229]
- CP975_13480: carbohydrate ABC transporter substrate-binding protein [K10232]
- CP975_14950: extracellular solute-binding protein [K10232]
- CP975_13485: sugar ABC transporter permease [K10233]
- CP975_13490: carbohydrate ABC transporter permease [K10234]
- CP975_09900: extracellular solute-binding protein [K17318]
- CP975_09890: sugar ABC transporter permease [K17319]
- CP975_09895: carbohydrate ABC transporter permease [K17320]
- ngcE (CP975_27870): carbohydrate ABC transporter, N-acetylglucosamine/diacetylchitobiose-binding protein [K10200]
- CP975_27875: sugar ABC transporter permease [K10201]
- CP975_27880: carbohydrate ABC transporter permease [K10202]
- CP975_12565: carbohydrate ABC transporter substrate-binding protein [K10240]
- CP975_12570: sugar ABC transporter permease [K10241]
- CP975_12575: carbohydrate ABC transporter permease [K10242]
- CP975_08810: extracellular solute-binding protein [K17329]
- CP975_23840: extracellular solute-binding protein [K17329]
- CP975_32095: extracellular solute-binding protein [K17329]
- CP975_08805: sugar ABC transporter permease [K17330]
- CP975_23845: sugar ABC transporter permease [K17330]
- CP975_08800: carbohydrate ABC transporter permease [K17331]
- CP975_23850: carbohydrate ABC transporter permease [K17331]
- CP975_31780: extracellular solute-binding protein [K17244]
- CP975_31785: sugar ABC transporter permease [K17245]
- CP975_31790: carbohydrate ABC transporter permease [K17246]
- CP975_30055: sugar ABC transporter substrate-binding protein [K10546]
- CP975_30045: sugar ABC transporter permease [K10547]
- CP975_30050: sugar ABC transporter ATP-binding protein [K10548; EC 7.5.2.-]
- CP975_21895: BMP family ABC transporter substrate-binding protein [K07335]
- CP975_21900: BMP family ABC transporter substrate-binding protein [K07335]
- CP975_21910: ABC transporter permease [K23535]
- CP975_21915: ABC transporter permease [K23536]
- CP975_21905: ABC transporter ATP-binding protein [K23537]
- CP975_28275: transporter [K10439]
- CP975_28280: sugar ABC transporter ATP-binding protein [K10441; EC 7.5.2.7]
- CP975_28265: D-ribose pyranase [K06726; EC 5.4.99.62]
- CP975_27905: sugar ABC transporter substrate-binding protein [K10543]
- CP975_27915: sugar ABC transporter permease [K10544]
- CP975_27910: sugar ABC transporter ATP-binding protein [K10545; EC 7.5.2.10]
- pstS (CP975_16495): phosphate ABC transporter substrate-binding protein PstS [K02040]
- pstS (CP975_32595): phosphate ABC transporter substrate-binding protein PstS [K02040]
- pstC (CP975_16500): phosphate ABC transporter permease subunit PstC [K02037]
- pstA (CP975_16505): phosphate ABC transporter permease PstA [K02038]
- CP975_16510: phosphate ABC transporter ATP-binding protein [K02036; EC 7.3.2.1]
- CP975_26645: glutamate ABC transporter substrate-binding protein [K10005]
- CP975_29715: glutamate ABC transporter substrate-binding protein [K10005]
- CP975_26640: amino acid ABC transporter permease [K10006]
- CP975_29720: amino acid ABC transporter permease [K10006]
- CP975_26635: amino acid ABC transporter permease [K10007]
- CP975_29725: amino acid ABC transporter permease [K10007]
- CP975_26650: amino acid ABC transporter ATP-binding protein [K10008; EC 7.4.2.1]
- CP975_29710: amino acid ABC transporter ATP-binding protein [K10008; EC 7.4.2.1]
- CP975_08650: branched-chain amino acid ABC transporter substrate-binding protein [K01999]
- CP975_15300: hypothetical protein [K01999]
- CP975_08655: branched-chain amino acid ABC transporter permease [K01997]
- CP975_29900: branched-chain amino acid ABC transporter permease [K01997]
- CP975_08660: branched-chain amino acid ABC transporter permease [K01998]
- CP975_29905: branched-chain amino acid ABC transporter permease [K01998]
- CP975_08670: ABC transporter ATP-binding protein [K01996]
- CP975_29890: ABC transporter ATP-binding protein [K01996]
- CP975_05915: ABC transporter substrate-binding protein [K02073]
- CP975_05920: MetQ/NlpA family ABC transporter substrate-binding protein [K02073]
- CP975_05925: ABC transporter permease [K02072]
- CP975_05930: ATP-binding cassette domain-containing protein [K02071]
- CP975_23130: ABC transporter substrate-binding protein [K15580]
- CP975_23190: ABC transporter substrate-binding protein [K15580]
- CP975_23135: ABC transporter permease [K15581]
- CP975_23195: ABC transporter permease [K15581]
- CP975_23140: ABC transporter permease [K15582]
- CP975_23200: ABC transporter permease [K15582]
- CP975_23145: ABC transporter ATP-binding protein [K15583]
- CP975_23205: ABC transporter ATP-binding protein [K15583]
- CP975_23150: dipeptide ABC transporter ATP-binding protein [K10823]
- CP975_23210: dipeptide ABC transporter ATP-binding protein [K10823]
- CP975_28125: ABC transporter family substrate-binding protein [K13889]
- CP975_28115: ABC transporter permease [K13890]
- CP975_28120: dipeptide ABC transporter ATP-binding protein [K13891]
- CP975_07430: ABC transporter substrate-binding protein [K25287]
- CP975_12490: ABC transporter substrate-binding protein [K25287]
- CP975_33000: ABC transporter substrate-binding protein [K25287]
- CP975_10310: iron-siderophore ABC transporter substrate-binding protein [K25286]
- CP975_14810: ABC transporter substrate-binding protein [K25286]
- CP975_15635: iron-siderophore ABC transporter substrate-binding protein [K25286]
- CP975_07425: iron ABC transporter permease [K23186]
- fhuB (CP975_14840): Fe(3+)-hydroxamate ABC transporter permease FhuB [K23186]
- CP975_15620: iron ABC transporter permease [K23186]
- CP975_07420: hypothetical protein [K23187]
- CP975_15625: iron ABC transporter permease [K23187]
- CP975_07415: ABC transporter ATP-binding protein [K23188; EC 7.2.2.17, 7.2.2.-]
- CP975_14805: ABC transporter ATP-binding protein [K23188; EC 7.2.2.17, 7.2.2.-]
- CP975_15630: ABC transporter ATP-binding protein [K23188; EC 7.2.2.17, 7.2.2.-]
- CP975_11275: zinc ABC transporter substrate-binding protein [K09815]
- CP975_11285: metal ABC transporter permease [K09816]
- CP975_11280: metal ABC transporter ATP-binding protein [K09817; EC 7.2.2.20]
- CP975_14580: cobalt ABC transporter permease [K02007]
- cbiQ (CP975_14575): cobalt ECF transporter T component CbiQ [K02008]
- CP975_14570: ABC transporter ATP-binding protein [K02006]
- CP975_11965: biotin transporter BioY [K03523]
- CP975_10430: energy-coupling factor transporter transmembrane protein EcfT [K16785]
- CP975_13535: ABC transporter permease [K09692]
- CP975_31225: ABC transporter permease [K09692]
- CP975_13540: ABC transporter ATP-binding protein [K09693; EC 7.5.2.4]
- CP975_31230: ABC transporter ATP-binding protein [K09693; EC 7.5.2.4]
- CP975_09970: ABC transporter permease [K18233]
- CP975_09965: DrrA-related ABC transporter ATP-binding protein [K18232]
- CP975_13435: ABC transporter permease [K09811]
- ftsE (CP975_13440): cell division ATP-binding protein FtsE [K09812]
- CP975_11040: ABC transporter ATP-binding protein [K18887]
- CP975_11045: ABC transporter ATP-binding protein [K18888]
- cydC (CP975_03445): thiol reductant ABC exporter subunit CydC [K16012]
- cydD (CP975_03440): thiol reductant ABC exporter subunit CydD [K16013]
- cydD (CP975_17395): thiol reductant ABC exporter subunit CydD [K16014]
- CP975_04285: ABC transporter ATP-binding protein [K18230]
- CP975_26790: ABC transporter ATP-binding protein [K18230]
